Pathway: Alanine, aspartate and glutamate metabolism - Sphingosinicella wutangchuni LY54
KEGG pathway swu00250
Organism: Sphingosinicella wutangchuni LY54 (Prokaryotes > Bacteria > Alphaproteobacteria > Sphingomonas)
Genes are placed on KEGG's reference pathway by orthology. The organism may not use every step.
Only part of this genome's gene assignments is listed here.
Class: Metabolism > Amino acid metabolism

Reactions:
  L-Glutamine => Ammonia + L-Glutamate. L-Glutamine + H2O <=> L-Glutamate + Ammonia (R00256, EC 6.3.5.5). Catalysed by carbamoyl-phosphate synthase large subunit: carB (SH591_01715).
  L-Glutamine => Carbamoyl phosphate. 2 ATP + L-Glutamine + HCO3- + H2O <=> 2 ADP + Orthophosphate + L-Glutamate + Carbamoyl phosphate (R00575, EC 6.3.5.5). Catalysed by carbamoyl-phosphate synthase large subunit: carB.
  L-Glutamine => D-Glucosamine 6-phosphate. L-Glutamine + D-Fructose 6-phosphate <=> L-Glutamate + D-Glucosamine 6-phosphate (R00768, EC 2.6.1.16). Catalysed by glutamine---fructose-6-phosphate transaminase (isomerizing): glmS (SH591_03900).
  L-Glutamine => 5-Phosphoribosylamine. 5-Phosphoribosylamine + Diphosphate + L-Glutamate <=> L-Glutamine + 5-Phospho-alpha-D-ribose 1-diphosphate + H2O (R01072, EC 2.4.2.14). Catalysed by amidophosphoribosyltransferase: purF (SH591_15535).
  N6-(1,2-Dicarboxyethyl)-AMP => Fumarate. N6-(1,2-Dicarboxyethyl)-AMP <=> Fumarate + AMP (R01083, EC 4.3.2.2). Catalysed by adenylosuccinate lyase: purB (SH591_03020).
